CTP biosynthesis via de novo pathway in Elsinoe ampelina

Class: Pyrimidine metabolism. Proteins placed by automatic annotation (unreviewed entries).

Sub-pathway: CTP from UDP
Step 2 of 2: CTP synthase (glutamine hydrolyzing) (EC 6.3.4.2). Genes: BDZ85DRAFT_259669 (A0A6A6GHB5)
  UTP + L-glutamine + ATP + H2O = CTP + L-glutamate + ADP + phosphate + 2 H(+) [RHEA:26426]
